A KEGG organism pathway
Organism: Micromonospora profundi (Prokaryotes > Bacteria > Actinomycetota > Micromonospora)
Genes are placed on KEGG's reference pathway by orthology. The organism may not use every step.
Only part of this genome's gene assignments is listed here.

[Reaction sequence 1 (genes listed for only part of it)]
1. Malonyl-CoA => 2-Hydroxy-5-methyl-1-naphthoate. Reaction R11125.
2. 2-Hydroxy-5-methyl-1-naphthoate => 2,7-Dihydroxy-5-methyl-1-naphthoate. 2-Hydroxy-5-methyl-1-naphthoate + 2 Reduced ferredoxin + 2 H+ + Oxygen <=> 2,7-Dihydroxy-5-methyl-1-naphthoate + 2 Oxidized ferredoxin + H2O (R10796, EC 1.14.15.31). Catalysed by 2-hydroxy-5-methyl-1-naphthoate 7-hydroxylase: Q3V37_18200.
3. 2,7-Dihydroxy-5-methyl-1-naphthoate => 2-Hydroxy-7-methoxy-5-methyl-1-naphthoate. S-Adenosyl-L-methionine + 2,7-Dihydroxy-5-methyl-1-naphthoate <=> S-Adenosyl-L-homocysteine + 2-Hydroxy-7-methoxy-5-methyl-1-naphthoate (R10963, EC 2.1.1.303). Catalysed by 2,7-dihydroxy-5-methyl-1-naphthoate 7-O-methyltransferase: Q3V37_18365.
4. 2-Hydroxy-7-methoxy-5-methyl-1-naphthoate => 2-Hydroxy-7-methoxy-5-methyl-1-naphthoyl-CoA. Reaction R10771.

[Reaction sequence 2 (genes listed for only part of it)]
1. L-Tyrosine <=> (S)-beta-Tyrosine (R11366, EC 5.4.3.6). Catalysed by MIO-dependent L-tyrosine 2,3-aminomutase: cmdF (Q3V37_18450).
2. (S)-beta-Tyrosine => (S)-beta-Tyrosyl-[pcp]. ATP + (S)-beta-Tyrosine + Peptidyl-carrier protein <=> AMP + Diphosphate + (S)-beta-Tyrosyl-[pcp] (R11367, EC 6.2.1.-). Catalysed by (S)-beta-tyrosine adenylation enzyme: Q3V37_18050, Q3V37_18455.
3. (S)-beta-Tyrosyl-[pcp] => 3-(4-Hydroxyphenyl)-3-oxopropanoyl-[pcp]. Reaction R11369.

[Further reactions]
  3-Hydroxyhexadeca-4,6,8,10,12,14-hexaenoyl-[acp] => 1,3,5,7,9,11,13-Pentadecaheptaene. 3-Hydroxyhexadeca-4,6,8,10,12,14-hexaenoyl-[acp] <=> 1,3,5,7,9,11,13-Pentadecaheptaene + CO2 + Acyl-carrier protein (R11436). Catalysed by enediyne core biosynthesis thioesterase: Q3V37_18535.

[Other genes on the map]
  Q3V37_18545: cytochrome P450 [K21164]

The pathway described above: Biosynthesis of enediyne antibiotics - Micromonospora profundi
KEGG pathway mprn01059
Class: Metabolism > Metabolism of terpenoids and polyketides

[Modules complete in this genome]
  9-membered enediyne core biosynthesis, malonyl-CoA => 3-hydroxyhexadeca-4,6,8,10,12,14-hexaenoyl-ACP => 9-membered enediyne core (M00824)
